# Protein translocation > nucleus > nucleocytoplasmic transport > nuclear pore complex (NPC) > inner ring

Organism: Gossypium hirsutum
Source: MapMan bin assignment (PLAZA 5.0)

Protein translocation > nucleus > nucleocytoplasmic transport > nuclear pore complex (NPC) > inner ring > scaffold nucleoporin (NUP205) (2):
- Gohir.D07G039800
- Gohir.A07G035800

Protein translocation > nucleus > nucleocytoplasmic transport > nuclear pore complex (NPC) > inner ring > scaffold nucleoporin (NUP188) (2):
Gohir.D12G033200, Gohir.A12G039200

Protein translocation > nucleus > nucleocytoplasmic transport > nuclear pore complex (NPC) > inner ring > scaffold nucleoporin (NUP155) (2):
- Gohir.A03G115400
- Gohir.D02G139700

Protein translocation > nucleus > nucleocytoplasmic transport > nuclear pore complex (NPC) > inner ring > scaffold nucleoporin (CPR5) (2):
Gohir.D03G045400, Gohir.A02G134000

Identifier: 23.5.1.1.2
Parent bin: Protein translocation > nucleus > nucleocytoplasmic transport > nuclear pore complex (NPC)
Child terms with annotated genes: Protein translocation > nucleus > nucleocytoplasmic transport > nuclear pore complex (NPC) > inner ring > scaffold nucleoporin (NUP205) (2); Protein translocation > nucleus > nucleocytoplasmic transport > nuclear pore complex (NPC) > inner ring > scaffold nucleoporin (NUP188) (2); Protein translocation > nucleus > nucleocytoplasmic transport > nuclear pore complex (NPC) > inner ring > scaffold nucleoporin (NUP155) (2); Protein translocation > nucleus > nucleocytoplasmic transport > nuclear pore complex (NPC) > inner ring > scaffold nucleoporin (CPR5) (2)
